Urea degradation in Corynebacterium renale

Class: Nitrogen metabolism. Proteins placed by automatic annotation (unreviewed entries).

Sub-pathway: CO(2) and NH(3) from urea (urease route)
Step 1 of 1: urease (EC 3.5.1.5). Genes: ureA (ATK06_0964, A0A2A9DMQ3), ureC (ATK06_0966, A0A2A9DNE6), ureB (ATK06_0965, A0A2A9DNY0)
  urea + 2 H2O + H(+) = hydrogencarbonate + 2 NH4(+) [RHEA:20557]
